NAD(+) biosynthesis in Achromobacter insolitus

Class: Cofactor biosynthesis. Proteins placed by automatic annotation (unreviewed entries).

Sub-pathway: iminoaspartate from L-aspartate (dehydrogenase route)
Step 1 of 1: aspartate dehydrogenase (EC 1.4.1.21). Genes: nadX (LMG6000_03105, A0A6S7F7N1)
  L-aspartate + NAD(+) + H2O = oxaloacetate + NH4(+) + NADH + H(+) [RHEA:11788]
  L-aspartate + NADP(+) + H2O = oxaloacetate + NH4(+) + NADPH + H(+) [RHEA:11784]

Sub-pathway: iminoaspartate from L-aspartate (oxidase route)
Step 1 of 1: L-aspartate oxidase (EC 1.4.3.16). Genes: nadB (LMG6000_03130, A0A6S7F687)
  L-aspartate + O2 = iminosuccinate + H2O2 [RHEA:25876]

Sub-pathway: nicotinate D-ribonucleotide from nicotinate
Step 1 of 1: nicotinate phosphoribosyltransferase (EC 6.3.4.21). Genes: pncB2 (LMG6000_03979, A0A6S7F8K0)
  5-phospho-alpha-D-ribose 1-diphosphate + nicotinate + ATP + H2O = nicotinate beta-D-ribonucleotide + ADP + phosphate + diphosphate [RHEA:36163]

Sub-pathway: quinolinate from L-kynurenine
Step 2 of 3: kynureninase (EC 3.7.1.3). Genes: kynU (LMG6000_01580, A0A6S7F5Z6)
  L-kynurenine + H2O = anthranilate + L-alanine + H(+) [RHEA:16813]
  3-hydroxy-L-kynurenine + H2O = 3-hydroxyanthranilate + L-alanine + H(+) [RHEA:25143]
Step 3 of 3: 3-hydroxyanthranilate 3,4-dioxygenase (EC 1.13.11.6). Genes: nbaC (LMG6000_01273, A0A6S7F6R4)
  3-hydroxyanthranilate + O2 = (2Z,4Z)-2-amino-3-carboxymuconate 6-semialdehyde [RHEA:17953]

Sub-pathway: nicotinate D-ribonucleotide from quinolinate
Step 1 of 1: nicotinate-nucleotide diphosphorylase (carboxylating) (EC 2.4.2.19). Genes: nadC (LMG6000_04533, A0A6S7FA39)
  nicotinate beta-D-ribonucleotide + CO2 + diphosphate = quinolinate + 5-phospho-alpha-D-ribose 1-diphosphate + 2 H(+) [RHEA:12733]

Sub-pathway: deamido-NAD(+) from nicotinate D-ribonucleotide
Step 1 of 1: nicotinate-nucleotide adenylyltransferase (EC 2.7.7.18). Genes: nadD (LMG6000_06308, A0A6S7FMK9)
  nicotinate beta-D-ribonucleotide + ATP + H(+) = deamido-NAD(+) + diphosphate [RHEA:22860]

Sub-pathway: NAD(+) from deamido-NAD(+) (L-Gln route)
Step 1 of 1: NAD(+) synthase (glutamine-hydrolyzing) (EC 6.3.5.1). Genes: nadE_1 (LMG6000_02319, A0A6S7F0G6)
  deamido-NAD(+) + L-glutamine + ATP + H2O = L-glutamate + AMP + diphosphate + NAD(+) + H(+) [RHEA:24384]

Sub-pathway: NAD(+) from deamido-NAD(+) (ammonia route)
Step 1 of 1: NAD(+) synthase (EC 6.3.1.5). Genes: nadE_2 (LMG6000_06097, A0A6S7FNJ7)
  deamido-NAD(+) + NH4(+) + ATP = AMP + diphosphate + NAD(+) + H(+) [RHEA:21188]

Not placed at a step:
Other members. Genes: nadA (LMG6000_03131, A0A6S7F334)
